Pathway: Caprolactam degradation - Thiothrix lacustris
KEGG pathway tlc00930
Organism: Thiothrix lacustris (Prokaryotes > Bacteria > other Gammaproteobacteria > Thiothrix)
Genes are placed on KEGG's reference pathway by orthology. The organism may not use every step.
Class: Metabolism > Xenobiotics biodegradation and metabolism

Reactions
- 5-Carboxy-2-pentenoyl-CoA => (3S)-3-Hydroxyadipyl-CoA. 5-Carboxy-2-pentenoyl-CoA + H2O <=> (3S)-3-Hydroxyadipyl-CoA (R06942, EC 4.2.1.17). Catalysed by 3-hydroxyacyl-CoA dehydrogenase / enoyl-CoA hydratase / 3-hydroxybutyryl-CoA epimerase / enoyl-CoA isomerase: fadB (RCF98_05380).
- (3S)-3-Hydroxyadipyl-CoA => 3-Oxoadipyl-CoA. (3S)-3-Hydroxyadipyl-CoA + NAD+ <=> 3-Oxoadipyl-CoA + NADH + H+ (R06941, EC 1.1.1.35). Catalysed by 3-hydroxyacyl-CoA dehydrogenase / enoyl-CoA hydratase / 3-hydroxybutyryl-CoA epimerase / enoyl-CoA isomerase: fadB.
